# Protein biosynthesis > ribosome biogenesis > small ribosomal subunit (SSU) > SSU processome > pre-40S ribosomal subunit nuclear assembly > MPP10 module > assembly factor (Imp3)

Organism: Medicago truncatula
Source: MapMan bin assignment (PLAZA 5.0)

Genes assigned to this bin (1):
- Medtr8g102530

Identifier: 17.1.3.2.1.1.1
Parent bin: Protein biosynthesis > ribosome biogenesis > small ribosomal subunit (SSU) > SSU processome > pre-40S ribosomal subunit nuclear assembly > MPP10 module
